Arginine and proline metabolism in Sporosarcina sp.
Subsystem of Sporosarcina_sp__MAG_01__testmultiplegenomes_RAST_fbamodel_SEED_model (TheMEMOLab/SalmonMicrobialGenomeAtlas_SMGA), a genome-scale metabolic model of Sporosarcina sp.. It holds 25 reactions and 31 genes.
The model file names no subsystems; reactions are grouped by the subsystem or pathway that their identifiers have in BiGG, VMH, KEGG or MetaCyc, so a group may be only a fragment of its pathway.

1. Proline dehydrogenase, EC 1.5.99.8
   FAD + L-Proline <=> FADH2 + 1-Pyrroline-5-carboxylate  (cytosol_0)
   Genes: Sporosarcina_sp._MAG_01__testmultiplegenomes.RAST.CDS.1013

2. L-Proline:NADP+ 5-oxidoreductase, EC 1.5.1.2
   NADP + L-Proline <=> NADPH + 2 H+ + 1-Pyrroline-5-carboxylate  (cytosol_0)
   Genes: Sporosarcina_sp._MAG_01__testmultiplegenomes.RAST.CDS.1101

3. L-Proline:NAD+ 5-oxidoreductase, EC 1.5.1.2
   NAD + L-Proline <=> NADH + 2 H+ + 1-Pyrroline-5-carboxylate  (cytosol_0)
   Genes: Sporosarcina_sp._MAG_01__testmultiplegenomes.RAST.CDS.1101

4. D-Proline:oxygen oxidoreductase (deaminating), EC 1.4.3.3
   O2 + D-Proline => H2O2 + H+ + 1-Pyrroline-2-carboxylate  (cytosol_0)
   Genes: Sporosarcina_sp._MAG_01__testmultiplegenomes.RAST.CDS.2267

5. N2-Acetyl-L-ornithine:2-oxoglutarate aminotransferase, EC 2.6.1.11
   2-Oxoglutarate + N-Acetylornithine <=> L-Glutamate + 2-Acetamido-5-oxopentanoate  (cytosol_0)
   Genes: Sporosarcina_sp._MAG_01__testmultiplegenomes.RAST.CDS.1654

6. Acetyl-CoA:L-glutamate N-acetyltransferase, EC 2.3.1.1
   Acetyl-CoA + L-Glutamate => CoA + H+ + N-Acetyl-L-glutamate  (cytosol_0)
   Genes: Sporosarcina_sp._MAG_01__testmultiplegenomes.RAST.CDS.1656 or (Sporosarcina_sp._MAG_01__testmultiplegenomes.RAST.CDS.435 or Sporosarcina_sp._MAG_01__testmultiplegenomes.RAST.CDS.1401 or Sporosarcina_sp._MAG_01__testmultiplegenomes.RAST.CDS.2076 or Sporosarcina_sp._MAG_01__testmultiplegenomes.RAST.CDS.1412 or Sporosarcina_sp._MAG_01__testmultiplegenomes.RAST.CDS.2365 or Sporosarcina_sp._MAG_01__testmultiplegenomes.RAST.CDS.123)

7. N2-Acetyl-L-ornithine:L-glutamate N-acetyltransferase, EC 2.3.1.35
   L-Glutamate + N-Acetylornithine <=> Ornithine + N-Acetyl-L-glutamate  (cytosol_0)
   Genes: Sporosarcina_sp._MAG_01__testmultiplegenomes.RAST.CDS.1656

8. N2-Acetyl-L-ornithine amidohydrolase, EC 3.5.1.14, 3.5.1.16
   H2O + N-Acetylornithine <=> Acetate + Ornithine  (cytosol_0)
   Genes: Sporosarcina_sp._MAG_01__testmultiplegenomes.RAST.CDS.1673

9. N-acetyl-L-citrulline amidohydrolase, EC 3.5.1.16
   H2O + N-Acetyl-L-citrulline <=> Acetate + Citrulline  (cytosol_0)
   Genes: Sporosarcina_sp._MAG_01__testmultiplegenomes.RAST.CDS.1673

10. L-Ornithine:2-oxo-acid aminotransferase, EC 2.6.1.13
   2-Oxoglutarate + Ornithine <=> L-Glutamate + L-Glutamate5-semialdehyde  (cytosol_0)
   Genes: Sporosarcina_sp._MAG_01__testmultiplegenomes.RAST.CDS.2444

11. L-glutamate 5-semialdehyde dehydratase (spontaneous)
   L-Glutamate5-semialdehyde => H2O + H+ + 1-Pyrroline-5-carboxylate  (cytosol_0)
   Genes: unknown gene

12. L-Glutamate 5-semialdehyde:NAD+ oxidoreductase, EC 1.2.1.88, 1.5.1.12
   H2O + NAD + L-Glutamate5-semialdehyde => NADH + L-Glutamate + 2 H+  (cytosol_0)
   Genes: Sporosarcina_sp._MAG_01__testmultiplegenomes.RAST.CDS.2445

13. Carbamoyl-phosphate:L-ornithine carbamoyltransferase, EC 2.1.3.3
   Ornithine + Carbamoylphosphate => Phosphate + H+ + Citrulline  (cytosol_0)
   Genes: Sporosarcina_sp._MAG_01__testmultiplegenomes.RAST.CDS.483

14. ATP:N-acetyl-L-glutamate 5-phosphotransferase, EC 2.7.2.8
   ATP + N-Acetyl-L-glutamate <=> ADP + n-acetylglutamyl-phosphate  (cytosol_0)
   Genes: Sporosarcina_sp._MAG_01__testmultiplegenomes.RAST.CDS.1655

15. N acetyl L glutamate 5 semialdehyde NADP plus 5 oxidoreductase phosphrylating, EC 1.2.1.38
   NADPH + H+ + n-acetylglutamyl-phosphate => NADP + Phosphate + 2-Acetamido-5-oxopentanoate  (cytosol_0)
   Genes: Sporosarcina_sp._MAG_01__testmultiplegenomes.RAST.CDS.1657

16. L arginine carboxy lyase agmatine forming, EC 4.1.1.19
   L-Arginine + H+ => CO2 + Agmatine  (cytosol_0)
   Genes: Sporosarcina_sp._MAG_01__testmultiplegenomes.RAST.CDS.2700 or Sporosarcina_sp._MAG_01__testmultiplegenomes.RAST.CDS.2779

17. Agmatine amidinohydrolase, EC 3.5.3.11
   H2O + Agmatine => Urea + Putrescine  (cytosol_0)
   Genes: Sporosarcina_sp._MAG_01__testmultiplegenomes.RAST.CDS.2702 or Sporosarcina_sp._MAG_01__testmultiplegenomes.RAST.CDS.2079

18. carboxyspermidine NADP plus oxidoreductase, EC 1.5.1.-, 1.5.1.43
   NADPH + H+ + Putrescine + L-Aspartate4-semialdehyde <=> H2O + NADP + (2S)-2-amino-5-[(3-aminopropyl)amino]pentanoate  (cytosol_0)
   Genes: Sporosarcina_sp._MAG_01__testmultiplegenomes.RAST.CDS.2078

19. carboxyspermidine carboxy-lyase (spermidine-forming), EC 4.1.1.-, 4.1.1.96
   H+ + (2S)-2-amino-5-[(3-aminopropyl)amino]pentanoate => CO2 + Spermidine  (cytosol_0)
   Genes: Sporosarcina_sp._MAG_01__testmultiplegenomes.RAST.CDS.2077

20. L-Arginine amidinohydrolase, EC 3.5.3.1
   H2O + L-Arginine => Ornithine + Urea  (cytosol_0)
   Genes: Sporosarcina_sp._MAG_01__testmultiplegenomes.RAST.CDS.2225

21. 4-Aminobutyraldehyde:NAD+ oxidoreductase, EC 1.2.1.3
   H2O + NADP + 4-Aminobutanal => NADPH + 2 H+ + GABA  (cytosol_0)
   Genes: Sporosarcina_sp._MAG_01__testmultiplegenomes.RAST.CDS.2263 or Sporosarcina_sp._MAG_01__testmultiplegenomes.RAST.CDS.2518 or Sporosarcina_sp._MAG_01__testmultiplegenomes.RAST.CDS.590 or Sporosarcina_sp._MAG_01__testmultiplegenomes.RAST.CDS.2190 or Sporosarcina_sp._MAG_01__testmultiplegenomes.RAST.CDS.2427

22. L-Proline,2-oxoglutarate:oxygen oxidoreductase (4-hydroxylating), EC 1.14.11.2, 1.14.11.57
   O2 + 2-Oxoglutarate + L-Proline => CO2 + Succinate + trans-4-Hydroxy-L-proline  (cytosol_0)
   Genes: Sporosarcina_sp._MAG_01__testmultiplegenomes.RAST.CDS.922

23. trans-4-Hydroxy-L-proline 2-epimerase, EC 5.1.1.8
   trans-4-Hydroxy-L-proline <=> cis-4-Hydroxy-D-proline  (cytosol_0)
   Genes: Sporosarcina_sp._MAG_01__testmultiplegenomes.RAST.CDS.2266

24. cis-4-Hydroxy-D-proline:oxygen oxidoreductase (deaminating), EC 1.4.3.3
   O2 + cis-4-Hydroxy-D-proline => H2O2 + H+ + 1-Pyrroline-4-hydroxy-2-carboxylate  (cytosol_0)
   Genes: Sporosarcina_sp._MAG_01__testmultiplegenomes.RAST.CDS.2267

25. 4-aminobutanal:NAD+ 1-oxidoreductase, EC 1.2.1.-, 1.2.1.19, 1.2.1.3
   H2O + NAD + 4-Aminobutanal => NADH + 2 H+ + GABA  (cytosol_0)
   Genes: Sporosarcina_sp._MAG_01__testmultiplegenomes.RAST.CDS.2518 or Sporosarcina_sp._MAG_01__testmultiplegenomes.RAST.CDS.2263 or Sporosarcina_sp._MAG_01__testmultiplegenomes.RAST.CDS.590 or Sporosarcina_sp._MAG_01__testmultiplegenomes.RAST.CDS.2190 or Sporosarcina_sp._MAG_01__testmultiplegenomes.RAST.CDS.2427

Genes: Sporosarcina_sp._MAG_01__testmultiplegenomes.RAST.CDS.2266, Sporosarcina_sp._MAG_01__testmultiplegenomes.RAST.CDS.1656, Sporosarcina_sp._MAG_01__testmultiplegenomes.RAST.CDS.435, Sporosarcina_sp._MAG_01__testmultiplegenomes.RAST.CDS.1401, Sporosarcina_sp._MAG_01__testmultiplegenomes.RAST.CDS.2076, Sporosarcina_sp._MAG_01__testmultiplegenomes.RAST.CDS.1412, Sporosarcina_sp._MAG_01__testmultiplegenomes.RAST.CDS.2365, Sporosarcina_sp._MAG_01__testmultiplegenomes.RAST.CDS.123, Sporosarcina_sp._MAG_01__testmultiplegenomes.RAST.CDS.1013, Sporosarcina_sp._MAG_01__testmultiplegenomes.RAST.CDS.2267, Sporosarcina_sp._MAG_01__testmultiplegenomes.RAST.CDS.1654, Sporosarcina_sp._MAG_01__testmultiplegenomes.RAST.CDS.2700, Sporosarcina_sp._MAG_01__testmultiplegenomes.RAST.CDS.2779, Sporosarcina_sp._MAG_01__testmultiplegenomes.RAST.CDS.1655, Sporosarcina_sp._MAG_01__testmultiplegenomes.RAST.CDS.2225, Sporosarcina_sp._MAG_01__testmultiplegenomes.RAST.CDS.1101, Sporosarcina_sp._MAG_01__testmultiplegenomes.RAST.CDS.1673, Sporosarcina_sp._MAG_01__testmultiplegenomes.RAST.CDS.2702, Sporosarcina_sp._MAG_01__testmultiplegenomes.RAST.CDS.2079, Sporosarcina_sp._MAG_01__testmultiplegenomes.RAST.CDS.2263, Sporosarcina_sp._MAG_01__testmultiplegenomes.RAST.CDS.2518, Sporosarcina_sp._MAG_01__testmultiplegenomes.RAST.CDS.590, Sporosarcina_sp._MAG_01__testmultiplegenomes.RAST.CDS.2190, Sporosarcina_sp._MAG_01__testmultiplegenomes.RAST.CDS.2427, Sporosarcina_sp._MAG_01__testmultiplegenomes.RAST.CDS.922, Sporosarcina_sp._MAG_01__testmultiplegenomes.RAST.CDS.2444, Sporosarcina_sp._MAG_01__testmultiplegenomes.RAST.CDS.1657, Sporosarcina_sp._MAG_01__testmultiplegenomes.RAST.CDS.2445, Sporosarcina_sp._MAG_01__testmultiplegenomes.RAST.CDS.483, Sporosarcina_sp._MAG_01__testmultiplegenomes.RAST.CDS.2077, Sporosarcina_sp._MAG_01__testmultiplegenomes.RAST.CDS.2078